MapMan bin: RNA biosynthesis > transcriptional regulation > Homeobox  transcription factor superfamily > transcription factor (NDX)
Species: Carpinus fangiana
Database: MapMan bin assignment (PLAZA 5.0)
Identifier: 15.5.3.11
Parent bin: RNA biosynthesis > transcriptional regulation > Homeobox  transcription factor superfamily

Genes assigned to this bin (2):
- Cfa011439
- Cfa006055
